# Phytohormone action > signalling peptides > NCRP (non-cysteine-rich-peptide) category > PNP-peptide activity

Organism: Avicennia marina
Source: MapMan bin assignment (PLAZA 5.0)

Phytohormone action > signalling peptides > NCRP (non-cysteine-rich-peptide) category > PNP-peptide activity > PNP precursor polypeptide (3):
- MSTRG.25857
- MSTRG.19683
- MSTRG.11759

Phytohormone action > signalling peptides > NCRP (non-cysteine-rich-peptide) category > PNP-peptide activity > PNP peptide receptor (PNP-R) (1):
- MSTRG.2078

Identifier: 11.10.1.12
Parent bin: Phytohormone action > signalling peptides > NCRP (non-cysteine-rich-peptide) category
Child terms with annotated genes: Phytohormone action > signalling peptides > NCRP (non-cysteine-rich-peptide) category > PNP-peptide activity > PNP precursor polypeptide (3); Phytohormone action > signalling peptides > NCRP (non-cysteine-rich-peptide) category > PNP-peptide activity > PNP peptide receptor (PNP-R) (1)
